Organism: Punica granatum
Source: MapMan bin assignment (PLAZA 5.0)

Component (1):
PGR031G0610

Component (1):
PGR119G1966

MapMan bin: Cell cycle organisation > mitosis and meiosis > meiotic recombination > meiotic crossover > class II interference-insensitive crossover pathway > MUS81-dependent pathway > MUS81-EME1 Holliday junction cleavage heterodimer
Identifier: 13.3.5.5.2.1.1
Parent bin: Cell cycle organisation > mitosis and meiosis > meiotic recombination > meiotic crossover > class II interference-insensitive crossover pathway > MUS81-dependent pathway
Child terms with annotated genes: Cell cycle organisation > mitosis and meiosis > meiotic recombination > meiotic crossover > class II interference-insensitive crossover pathway > MUS81-dependent pathway > MUS81-EME1 Holliday junction cleavage heterodimer > component MUS81 (1); Cell cycle organisation > mitosis and meiosis > meiotic recombination > meiotic crossover > class II interference-insensitive crossover pathway > MUS81-dependent pathway > MUS81-EME1 Holliday junction cleavage heterodimer > component EME1 (1)
